Fatty acid synthesis in Imtechella halotolerans K1
Subsystem of EMBL GEMs Imtechella halotolerans K1, a genome-scale metabolic model of Imtechella halotolerans K1. It holds 3 reactions and 2 genes.
The model file names no subsystems; reactions are grouped by the subsystem or pathway that their identifiers have in BiGG, VMH, KEGG or MetaCyc, so a group may be only a fragment of its pathway.

1. B-ketoacyl synthetase (octadecanoate), EC 2.3.1.41
   Acetyl-CoA + 23 H+ + 8 Malonyl-CoA + 16 NADPH -> 8 CO2 + 9 CoA + 7 H2O + 16 NADP+ + Octadecanoate (n-C18:0)  (cytosol)
   Genes: WP_008236560.1 and WP_008239624.1

2. B-ketoacyl synthetase (n-C18:1)
   Acetyl-CoA + 22 H+ + 8 Malonyl-CoA + 15 NADPH -> 8 CO2 + 9 CoA + 7 H2O + 15 NADP+ + Octadecenoate (n-C18:1)  (cytosol)
   Genes: WP_008236560.1 and WP_008239624.1

3. B-ketoacyl synthetase (n-C16:1)
   Acetyl-CoA + 19 H+ + 7 Malonyl-CoA + 13 NADPH -> 7 CO2 + 8 CoA + 6 H2O + Hexadecenoate (n-C16:1) + 13 NADP+  (cytosol)
   Genes: WP_008236560.1 and WP_008239624.1